Membrane Metabolism in Paenibacillus stellifer DSM 14472
Subsystem of EMBL GEMs Paenibacillus stellifer DSM 14472, a genome-scale metabolic model of Paenibacillus stellifer DSM 14472. It holds 9 reactions and 1 gene.
The model file names no subsystems; reactions are grouped by the subsystem or pathway that their identifiers have in BiGG, VMH, KEGG or MetaCyc, so a group may be only a fragment of its pathway.

reaction | equation | compartment | EC | gene rule | PMID
FASm220 | 3 H+ + (S)-Methylmalonyl-CoA + 2 NADPH + Arachidic acid -> CO2 + CoA + H2O + 2 NADP+ + Methyl behenic acid | cytosol | - | WP_084064745.1 | -
FASm240 | 3 H+ + (S)-Methylmalonyl-CoA + 2 NADPH + Methyl behenic acid -> CO2 + CoA + H2O + 2 NADP+ + Dimethyl lignoceric acid | cytosol | - | WP_084064745.1 | -
FASm260 | 3 H+ + (S)-Methylmalonyl-CoA + 2 NADPH + Dimethyl lignoceric acid -> CO2 + CoA + H2O + 2 NADP+ + Tri-methyl hexacosanoate | cytosol | - | WP_084064745.1 | -
FASm280 | 3 H+ + (S)-Methylmalonyl-CoA + 2 NADPH + Tri-methyl hexacosanoate -> CO2 + CoA + H2O + 2 NADP+ + Tetra-methyl octacosanoate | cytosol | - | WP_084064745.1 | -
PDIMAS | 2 H+ + 2 Tetra-methyl octacosanoate + Phthiocerol A -> 2 H2O + Phthiocerol dimycocerosate A (Mtb) | cytosol | - | - | -
PREPTHS | 14 H+ + 2 Malonyl-CoA + 2 (S)-Methylmalonyl-CoA + 10 NADPH + Eicosanoyl-ACP (n-C20:0) -> 2 CO2 + 4 CoA + 5 H2O + 10 NADP+ + Phthiocerol precursor bound ACP | cytosol | - | WP_084064745.1 | -
PREPHACPH | H2O + Phthiocerol precursor bound ACP -> Acyl carrier protein + H+ + Phthiocerol precursor | cytosol | - | - | -
PHTHDLS | H+ + Phthiocerol precursor -> CO2 + Phthiodolone | cytosol | - | - | -
PHTHS | S-Adenosyl-L-methionine + NADPH + Phthiodolone -> S-Adenosyl-L-homocysteine + NADP+ + Phthiocerol A | cytosol | - | - | -